Pathway: Cyanoamino acid metabolism - Phreatobacter cathodiphilus
KEGG pathway phr00460
Organism: Phreatobacter cathodiphilus (Prokaryotes > Bacteria > Alphaproteobacteria > Phreatobacter)
Projected from a reference pathway through KEGG orthologs, so not all of it need apply to this organism.
Class: Metabolism > Metabolism of other amino acids

## Reactions
- 3-Cyano-L-alanine => gamma-Glutamyl-beta-cyanoalanine. 3-Cyano-L-alanine + L-Glutamate <=> gamma-Glutamyl-beta-cyanoalanine + H2O (R03970, EC 2.3.2.2). Catalysed by gamma-glutamyltranspeptidase / glutathione hydrolase: C6569_13645, ggt (C6569_17250), ggt (C6569_19970).
- 3-Aminopropiononitrile => gamma-Glutamyl-beta-aminopropiononitrile. 3-Aminopropiononitrile + L-Glutamate <=> gamma-Glutamyl-beta-aminopropiononitrile + H2O (R03971, EC 2.3.2.2). Catalysed by gamma-glutamyltranspeptidase / glutathione hydrolase: C6569_13645, ggt.
- Dhurrin => (S)-4-Hydroxymandelonitrile. Dhurrin + H2O <=> (S)-4-Hydroxymandelonitrile + beta-D-Glucose (R10035, EC 3.2.1.21). Catalysed by beta-glucosidase: C6569_10000.
- Glycine <=> L-Serine. 5,10-Methylenetetrahydrofolate + Glycine + H2O <=> Tetrahydrofolate + L-Serine (R00945, EC 2.1.2.1). Catalysed by glycine hydroxymethyltransferase: glyA (C6569_04145).
- Prunasin => Mandelonitrile. Prunasin + H2O <=> Mandelonitrile + D-Glucose (R02558, EC 3.2.1.21). Catalysed by beta-glucosidase: C6569_10000.
- Amygdalin => Prunasin. Prunasin + D-Glucose <=> Amygdalin + H2O (R02985, EC 3.2.1.21). Catalysed by beta-glucosidase: C6569_10000.
- Lotaustralin => (2R)-2-Hydroxy-2-methylbutanenitrile. Lotaustralin + H2O <=> (2R)-2-Hydroxy-2-methylbutanenitrile + beta-D-Glucose (R10039, EC 3.2.1.21). Catalysed by beta-glucosidase: C6569_10000.
- Linamarin => Acetone cyanohydrin. Linamarin + H2O <=> Acetone cyanohydrin + beta-D-Glucose (R10040, EC 3.2.1.21). Catalysed by beta-glucosidase: C6569_10000.
